Organism: Arabidopsis thaliana

Receptors in cell-cell communication lists:
- YLS9: listed by PlantPhoneDB; from STRING

Ligand: AT2G21100